Organism: Nonomuraea deserti. Proteins placed by automatic annotation (unreviewed entries).

Member: aconitate hydratase (EC 4.2.1.3). Genes: acnA (E1292_26170, A0A4R4VH74)
  citrate = D-threo-isocitrate [RHEA:10336]
Member: 3-isopropylmalate dehydratase (EC 4.2.1.33). Genes: leuC (E1292_10360, A0A4R4VSU4)
  (2R,3S)-3-isopropylmalate = (2S)-2-isopropylmalate [RHEA:32287]

Pathway: propanoate degradation (organic acid metabolism) in Nonomuraea deserti.
